# Novobiocin biosynthesis - Kosakonia cowanii
KEGG pathway kco00401
Organism: Kosakonia cowanii (Prokaryotes > Bacteria > Enterobacteria > Kosakonia)
Derived from the reference map by orthology, which does not show that the pathway is active here.
Class: Metabolism > Biosynthesis of other secondary metabolites

## Reactions
- L-Tyrosine <=> 3-(4-Hydroxyphenyl)pyruvate. L-Tyrosine + 2-Oxoglutarate <=> 3-(4-Hydroxyphenyl)pyruvate + L-Glutamate (R00734, EC 2.6.1.1, 2.6.1.57, 2.6.1.9). Catalysed by aspartate aminotransferase: BWI95_13515; histidinol-phosphate aminotransferase: BWI95_19970; aromatic-amino-acid transaminase: BWI95_03980.
- Prephenate => 3-(4-Hydroxyphenyl)pyruvate. Prephenate + NAD+ <=> 3-(4-Hydroxyphenyl)pyruvate + CO2 + NADH + H+ (R01728, EC 1.3.1.12). Catalysed by chorismate mutase / prephenate dehydrogenase: tyrA (BWI95_04320).
